Underwater shoot and internode elongation

Organism: Leersia perrieri
Source: Plant Reactome R-LPE-9030908; GO: response to water (GO:0009415)

Inferred computationally, by protein orthology, from the curated rice pathway; names of forms and residue numbers follow that pathway's proteins.

Parent pathway: Response to submergence

Steps (the source gives no order):

(1) Binding of IPA1 and TBA1
Inputs: LPERR08G16940
Outputs: TB1:IPA1 (SPL14)
Location: nucleoplasm
Where:
  TB1:IPA1 (SPL14) = complex of LPERR08G16940

(2) Binding of SUB1A with SAB22
Inputs: Homologues of SUB1A TF + LPERR01G13410
Outputs: SUB1A TF:SAB2
Location: nucleoplasm
Where:
  Homologues of SUB1A TF = any of LPERR09G02820, LPERR09G02840
  SUB1A TF:SAB2 = complex of Homologues of SUB1A TF, LPERR01G13410

(3) Binding of SUB1A with SAB22
Inputs: Homologues of SUB1A TF + LPERR12G03580
Outputs: SUB1C:SAB22
Location: nucleoplasm
Where:
  SUB1C:SAB22 = complex of Homologues of SUB1A TF, LPERR12G03580

(4) Binding of SUB1C and SAB22
Inputs: Homologues of SUB1A TF + LPERR12G03580
Outputs: SUB1C:SAB22
Location: nucleoplasm

(5) Binding of SUB1C with SAB2
Inputs: LPERR01G13410 + Homologues of SUB1A TF
Outputs: SUB1A TF:SAB2
Location: nucleoplasm

Members (5): LPERR01G13410, LPERR08G16940, LPERR09G02820, LPERR09G02840, LPERR12G03580